Pyruvate oxidation in Dysgonomonas HDW5A

Genome GCF_011299555.1 (Bacteroidota); 8 of 10 orthologous groups present.

- AcoB, Pyruvate/2-oxoglutarate/acetoin dehydrogenase complex, dehydrogenase (E1) component, beta subunit (COG0022; EC 1.2.4.1): G7050_RS00540 (WP_166109640.1, 678 aa)
  N(6)-[(R)-lipoyl]-L-lysyl-[protein] + pyruvate + H(+) = N(6)-[(R)-S(8)-acetyldihydrolipoyl]-L-lysyl-[protein] + CO2
- AceF, Pyruvate/2-oxoglutarate dehydrogenase complex, dihydrolipoamide acyltransferase (E2) component (COG0508; EC 2.3.1.12): G7050_RS00545 (WP_166109642.1, 441 aa)
  N(6)-[(R)-dihydrolipoyl]-L-lysyl-[protein] + acetyl-CoA = N(6)-[(R)-S(8)-acetyldihydrolipoyl]-L-lysyl-[protein] + CoA
- PorA, Pyruvate:ferredoxin oxidoreductase or related 2-oxoacid:ferredoxin oxidoreductase, alpha subunit (COG0674; EC 1.2.7.1): G7050_RS10520 (WP_166115001.1, 1190 aa), G7050_RS14605 (WP_166116722.1, 360 aa), G7050_RS15735 (WP_166117168.1, 616 aa)
  2 oxidized [2Fe-2S]-[ferredoxin] + pyruvate + CoA = 2 reduced [2Fe-2S]-[ferredoxin] + acetyl-CoA + CO2 + H(+)
- PorB, Pyruvate:ferredoxin oxidoreductase or related 2-oxoacid:ferredoxin oxidoreductase, beta subunit (COG1013; EC 1.2.7.1): G7050_RS10520 (WP_166115001.1, 1190 aa), G7050_RS14610 (WP_166116724.1, 252 aa), G7050_RS15730 (WP_166117166.1, 342 aa)
  2 oxidized [2Fe-2S]-[ferredoxin] + pyruvate + CoA = 2 reduced [2Fe-2S]-[ferredoxin] + acetyl-CoA + CO2 + H(+)
- PorG, Pyruvate:ferredoxin oxidoreductase or related 2-oxoacid:ferredoxin oxidoreductase, gamma subunit (COG1014; EC 1.2.7.1): G7050_RS10520 (WP_166115001.1, 1190 aa), G7050_RS14615 (WP_166116726.1, 184 aa), G7050_RS15735 (WP_166117168.1, 616 aa)
  2 oxidized [2Fe-2S]-[ferredoxin] + pyruvate + CoA = 2 reduced [2Fe-2S]-[ferredoxin] + acetyl-CoA + CO2 + H(+)
- AcoA, TPP-dependent pyruvate or acetoin dehydrogenase subunit alpha (COG1071; EC 1.2.4.1): G7050_RS00540 (WP_166109640.1, 678 aa)
  N(6)-[(R)-lipoyl]-L-lysyl-[protein] + pyruvate + H(+) = N(6)-[(R)-S(8)-acetyldihydrolipoyl]-L-lysyl-[protein] + CO2
- PorD, Pyruvate:ferredoxin oxidoreductase or related 2-oxoacid:ferredoxin oxidoreductase, delta subunit (COG1144; EC 1.2.7.1): G7050_RS05275 (WP_166112210.1, 335 aa), G7050_RS10520 (WP_166115001.1, 1190 aa)
  2 oxidized [2Fe-2S]-[ferredoxin] + pyruvate + CoA = 2 reduced [2Fe-2S]-[ferredoxin] + acetyl-CoA + CO2 + H(+)
- PflD, Pyruvate-formate lyase (COG1882; EC 2.3.1.54): G7050_RS14130 (WP_166116559.1, 743 aa)
  formate + acetyl-CoA = pyruvate + CoA
Not found in this genome: AceE (COG2609), PDC1 (COG3961)
